Organism: Physcomitrium patens
Source: MapMan bin assignment (PLAZA 5.0)

Genes assigned to this bin (1):
- Pp3c2_35700

MapMan bin: Protein biosynthesis > organelle machinery > mitochondrial ribosome > large ribosomal subunit proteome > component mtRPL28
Identifier: 17.7.1.1.25
Parent bin: Protein biosynthesis > organelle machinery > mitochondrial ribosome > large ribosomal subunit proteome
